MapMan bin: Secondary metabolism > phenolics > flavonoid biosynthesis > flavanones > chalcone isomerase
Species: Lactuca sativa
Database: MapMan bin assignment (PLAZA 5.0)
Identifier: 9.2.2.3.1
Parent bin: Secondary metabolism > phenolics > flavonoid biosynthesis > flavanones

Genes assigned to this bin (3):
- Lsat_1_v5_gn_6_40701
- Lsat_1_v5_gn_8_11480
- Lsat_1_v5_gn_9_66221
